Pathway: Sphingolipid metabolism - Vreelandella venusta MA-ZP17-13
KEGG pathway hvn00600
Organism: Vreelandella venusta MA-ZP17-13 (Prokaryotes > Bacteria > other Gammaproteobacteria > Vreelandella)
Genes are placed on KEGG's reference pathway by orthology. The organism may not use every step.
Class: Metabolism > Lipid metabolism

[Reactions]
  Gangliotriaosylceramide-II3 sulfate => Lactosylceramide sulfate. Gangliotriaosylceramide-II3 sulfate + H2O <=> Lactosylceramide sulfate + N-Acetyl-D-galactosamine (R12963, EC 3.2.1.52). Catalysed by hexosaminidase: EI420_05575.
  Globoside => alpha-D-Galactosyl-(1->4)-beta-D-galactosyl-(1->4)-beta-D-glucosyl-(1<->1)-ceramide. alpha-D-Galactosyl-(1->4)-beta-D-galactosyl-(1->4)-beta-D-glucosyl-(1<->1)-ceramide + N-Acetyl-D-galactosamine <=> Globoside + H2O (R04184, EC 3.2.1.52). Catalysed by hexosaminidase: EI420_05575.
  N-Acetyl-D-galactosaminyl-(N-acetylneuraminyl)-D-galactosyl-D-glucosylceramide => GM3. N-Acetyl-D-galactosaminyl-(N-acetylneuraminyl)-D-galactosyl-D-glucosylceramide + H2O <=> GM3 + N-Acetyl-D-galactosamine (R04586, EC 3.2.1.52). Catalysed by hexosaminidase: EI420_05575.
  GA2 => Lactosylceramide. GA2 + H2O <=> Lactosylceramide + N-Acetyl-D-galactosamine (R03492, EC 3.2.1.52). Catalysed by hexosaminidase: EI420_05575.
